Coccomyxa subellipsoidea C-169: enzymatic reactions outside pathways, EC 5.5

Source: CsubellipsoideaCyc

Reactions:
- δ-tocotrienol <=> 2-methyl-6-geranylgeranyl-1,4-benzoquinol (EC 5.5.1.24; RXN-14921)
   enzyme: δ-tocotrienol cyclase, encoded by 12504; evidence: computational
- γ-tocotrienol <=> 2,3-dimethyl-6-geranylgeranyl-1,4-benzoquinol (EC 5.5.1.24; RXN-14922)
   enzyme: γ-tocotrienol cyclase, encoded by 12504; evidence: computational
- a chalcone <=> a flavanone (EC 5.5.1.6; CHALCONE-ISOMERASE-RXN)
   enzyme: Chalcone isomerase, encoded by 31063, 33904, 34588; evidence: computational
- a carotenoid ψ-end group <=> a carotenoid β-end group (EC 5.5.1.19; RXN-12496)
   enzyme: Lycopene beta-cyclase, encoded by 11899, 36181, 16852; evidence: computational
- cycloeucalenol <=> obtusifoliol (EC 5.5.1.9; CYCLOEUCALENOL-CYCLOISOMERASE-RXN)
   enzyme: cycloeucalenol cycloisomerase, encoded by 65481; evidence: computational
- all-trans neurosporene <=> α-zeacarotene (EC 5.5.1; RXN-8040)
   enzyme: neurosporene ε cyclase, encoded by 41900; evidence: computational
- a carotenoid ψ-end group <=> a carotenoid ε-end group (EC 5.5.1.18; RXN-12495)
   enzyme: Lycopene epsilon-cyclase, encoded by 41900; evidence: computational
